Alanine, aspartate and glutamate metabolism - Lepisosteus oculatus (spotted gar)
KEGG pathway loc00250
Organism: Lepisosteus oculatus (spotted gar) (Eukaryotes > Animals > Fishes > other Actinopterygii)
Genes are placed on KEGG's reference pathway by orthology. The organism may not use every step.
Class: Metabolism > Amino acid metabolism

[GABA (gamma-Aminobutyrate) shunt (module M00027, complete in this genome)]
1. L-Glutamate => 4-Aminobutanoate. L-Glutamate <=> 4-Aminobutanoate + CO2 (R00261, EC 4.1.1.15). Catalysed by glutamate decarboxylase: gad3 (102687494), gad1a (102691750), gad2 (102698423).
2. 4-Aminobutanoate <=> Succinate semialdehyde. 4-Aminobutanoate + 2-Oxoglutarate <=> Succinate semialdehyde + L-Glutamate (R01648, EC 2.6.1.19). Catalysed by 4-aminobutyrate aminotransferase / (S)-3-amino-2-methylpropionate transaminase: abat (102686688).
3. Succinate semialdehyde => Succinate. Succinate semialdehyde + NAD+ + H2O <=> Succinate + NADH + H+ (R00713, EC 1.2.1.24). Catalysed by succinate-semialdehyde dehydrogenase: aldh5a1 (102686019).

[Further reactions]
* L-Glutamate <=> Ammonia + 2-Oxoglutarate. L-Glutamate + NAD+ + H2O <=> 2-Oxoglutarate + Ammonia + NADH + H+ (R00243, EC 1.4.1.3). Catalysed by glutamate dehydrogenase (NAD(P)+): glud1a (102690736).
* L-Glutamate <=> Ammonia + 2-Oxoglutarate. L-Glutamate + NADP+ + H2O <=> 2-Oxoglutarate + Ammonia + NADPH + H+ (R00248, EC 1.4.1.3). Catalysed by glutamate dehydrogenase (NAD(P)+): glud1a.
* L-Glutamate => L-Glutamine. ATP + L-Glutamate + Ammonia <=> ADP + Orthophosphate + L-Glutamine (R00253, EC 6.3.1.2). Catalysed by glutamine synthetase: glulb (102682649).
* L-Glutamine => Ammonia + L-Glutamate. L-Glutamine + H2O <=> L-Glutamate + Ammonia (R00256, EC 3.5.1.2, 6.3.5.5). Catalysed by glutaminase: glsl (102697483), glsb (102685618), gls2 (102694598); carbamoyl-phosphate synthase / aspartate carbamoyltransferase / dihydroorotase: cad (102697989).
* Ammonia => Carbamoyl phosphate. 2 ATP + Ammonia + CO2 + H2O <=> 2 ADP + Orthophosphate + Carbamoyl phosphate (R00149, EC 6.3.4.16). Catalysed by carbamoyl-phosphate synthase (ammonia): cps1 (102687173).
* L-Glutamine => Carbamoyl phosphate. 2 ATP + L-Glutamine + HCO3- + H2O <=> 2 ADP + Orthophosphate + L-Glutamate + Carbamoyl phosphate (R00575, EC 6.3.5.5). Catalysed by carbamoyl-phosphate synthase / aspartate carbamoyltransferase / dihydroorotase: cad.
* 2-Oxoglutaramate => 2-Oxoglutarate. 2-Oxoglutaramate + H2O <=> 2-Oxoglutarate + Ammonia (R00269, EC 3.5.1.3). Catalysed by omega-amidase: nit2 (102688397).
* L-Glutamine => D-Glucosamine 6-phosphate. L-Glutamine + D-Fructose 6-phosphate <=> L-Glutamate + D-Glucosamine 6-phosphate (R00768, EC 2.6.1.16). Catalysed by glutamine---fructose-6-phosphate transaminase (isomerizing): gfpt1 (102690721), gfpt2 (102688369).
* L-Glutamine => 5-Phosphoribosylamine. 5-Phosphoribosylamine + Diphosphate + L-Glutamate <=> L-Glutamine + 5-Phospho-alpha-D-ribose 1-diphosphate + H2O (R01072, EC 2.4.2.14). Catalysed by amidophosphoribosyltransferase: ppat (102685313).
* (S)-1-Pyrroline-5-carboxylate <=> L-Glutamate. (S)-1-Pyrroline-5-carboxylate + NAD+ + 2 H2O <=> L-Glutamate + NADH + H+ (R00707, EC 1.2.1.88). Catalysed by 1-pyrroline-5-carboxylate dehydrogenase: aldh4a1 (102683563).
* (S)-1-Pyrroline-5-carboxylate <=> L-Glutamate. (S)-1-Pyrroline-5-carboxylate + NADP+ + 2 H2O <=> L-Glutamate + NADPH + H+ (R00708, EC 1.2.1.88). Catalysed by 1-pyrroline-5-carboxylate dehydrogenase: aldh4a1.
* Citrate => beta-Citryl-L-glutamate. ATP + Citrate + L-Glutamate <=> ADP + Orthophosphate + beta-Citryl-L-glutamate (R10677, EC 6.3.1.17). Catalysed by beta-citrylglutamate/N-acetylaspartylglutamate synthase: rimkla (102687393).
* L-Alanine <=> Pyruvate. L-Alanine + 2-Oxoglutarate <=> Pyruvate + L-Glutamate (R00258, EC 2.6.1.2). Catalysed by alanine transaminase: 102692017, gpt2 (102682267), 102697165.
* L-Alanine => Pyruvate. L-Alanine + Glyoxylate <=> Pyruvate + Glycine (R00369, EC 2.6.1.44). Catalysed by alanine-glyoxylate transaminase / (R)-3-amino-2-methylpropionate-pyruvate transaminase: agxt2 (102682826); alanine-glyoxylate transaminase / serine-glyoxylate transaminase / serine-pyruvate transaminase: agxta (102686638).
* 2-Oxosuccinamate => Oxaloacetate. 2-Oxosuccinamate + H2O <=> Oxaloacetate + Ammonia (R00348, EC 3.5.1.3). Catalysed by omega-amidase: nit2.
* L-Aspartate <=> Oxaloacetate. L-Aspartate + 2-Oxoglutarate <=> Oxaloacetate + L-Glutamate (R00355, EC 2.6.1.1). Catalysed by aspartate aminotransferase, cytoplasmic: got1l1 (102689506), got1 (102695390); aspartate aminotransferase, mitochondrial: got2a (102685362).
* L-Aspartate => Oxaloacetate. L-Aspartate + H2O + Oxygen <=> Oxaloacetate + Ammonia + Hydrogen peroxide (R00357, EC 1.4.3.2). Catalysed by L-amino-acid oxidase: 102696231, 102698727, il4i1 (102691176).
* L-Asparagine => L-Aspartate. L-Asparagine + H2O <=> L-Aspartate + Ammonia (R00485, EC 3.5.1.1). Catalysed by L-asparaginase / beta-aspartyl-peptidase: asrgl1 (102684162), 102688735.
* L-Aspartate => N-Acetyl-L-aspartate. Acetyl-CoA + L-Aspartate <=> CoA + N-Acetyl-L-aspartate (R00487, EC 2.3.1.17). Catalysed by aspartate N-acetyltransferase: aspnat (102689105).
* L-Aspartate <=> L-Asparagine. ATP + L-Aspartate + L-Glutamine + H2O <=> AMP + Diphosphate + L-Asparagine + L-Glutamate (R00578, EC 6.3.5.4). Catalysed by asparagine synthase (glutamine-hydrolysing): asns (102690751).
* L-Aspartate => N6-(1,2-Dicarboxyethyl)-AMP. GTP + IMP + L-Aspartate <=> GDP + Orthophosphate + N6-(1,2-Dicarboxyethyl)-AMP (R01135, EC 6.3.4.4). Catalysed by adenylosuccinate synthase: adss2 (102697404), 102690633, adss1 (102690603), adss2l (102684038).
* N6-(1,2-Dicarboxyethyl)-AMP => Fumarate. N6-(1,2-Dicarboxyethyl)-AMP <=> Fumarate + AMP (R01083, EC 4.3.2.2). Catalysed by adenylosuccinate lyase: adsl (102692965).
* L-Aspartate => N-Carbamoyl-L-aspartate. Carbamoyl phosphate + L-Aspartate <=> Orthophosphate + N-Carbamoyl-L-aspartate (R01397, EC 2.1.3.2). Catalysed by carbamoyl-phosphate synthase / aspartate carbamoyltransferase / dihydroorotase: cad.
* L-Aspartate => N-(L-Arginino)succinate. ATP + L-Citrulline + L-Aspartate <=> AMP + Diphosphate + N-(L-Arginino)succinate (R01954, EC 6.3.4.5). Catalysed by argininosuccinate synthase: ass1 (102691445).
* N-(L-Arginino)succinate => Fumarate. N-(L-Arginino)succinate <=> Fumarate + L-Arginine (R01086, EC 4.3.2.1). Catalysed by argininosuccinate lyase: asl (102685833).
* N-Acetyl-L-aspartate => N-Acetylaspartylglutamate. ATP + N-Acetyl-L-aspartate + L-Glutamate <=> ADP + Orthophosphate + N-Acetylaspartylglutamate (R10678, EC 6.3.2.41). Catalysed by beta-citrylglutamate/N-acetylaspartylglutamate synthase: rimkla.
* N-Acetylaspartylglutamate => N-Acetyl-L-aspartate. N-Acetylaspartylglutamate + H2O <=> N-Acetyl-L-aspartate + L-Glutamate (R10687, EC 3.4.17.21). Catalysed by glutamate carboxypeptidase II (folate hydrolase 1): 102692081.
* N-Acetylaspartylglutamylglutamate => N-Acetylaspartylglutamate. N-Acetylaspartylglutamylglutamate + H2O <=> N-Acetylaspartylglutamate + L-Glutamate (R10688, EC 3.4.17.21). Catalysed by glutamate carboxypeptidase II (folate hydrolase 1): 102692081.

[Compounds on the reference map, across all species]
Ammonia; Pyruvate; L-Glutamate; 2-Oxoglutarate; Oxaloacetate; L-Alanine; Succinate; L-Aspartate; L-Glutamine; Fumarate; L-Asparagine; Citrate; Carbamoyl phosphate; Succinate semialdehyde; 4-Aminobutanoate; D-Glucosamine 6-phosphate; D-Aspartate; N-Carbamoyl-L-aspartate; 2-Oxoglutaramate; N-Acetyl-L-aspartate; 2-Oxosuccinamate; 5-Phosphoribosylamine; N-(L-Arginino)succinate; N6-(1,2-Dicarboxyethyl)-AMP; (S)-1-Pyrroline-5-carboxylate; N-Acetylaspartylglutamate; beta-Citryl-L-glutamate; N-Acetylaspartylglutamylglutamate

[Modules complete in this genome]
* GABA (gamma-Aminobutyrate) shunt (M00027)

[Related pathways]
* Glycolysis / Gluconeogenesis; Citrate cycle (TCA cycle); Arginine biosynthesis; Purine metabolism; Pyrimidine metabolism; Glycine, serine and threonine metabolism; Arginine and proline metabolism; Histidine metabolism; beta-Alanine metabolism; D-Amino acid metabolism; Glutathione metabolism; Amino sugar and nucleotide sugar metabolism; Pyruvate metabolism; Glyoxylate and dicarboxylate metabolism; Butanoate metabolism; Nicotinate and nicotinamide metabolism; Pantothenate and CoA biosynthesis; Porphyrin metabolism; Nitrogen metabolism
